One subsystem of EMBL GEMs Tsukamurella pulmonis DSM 44142, a genome-scale metabolic model of Tsukamurella pulmonis DSM 44142: 3 reactions and 2 genes.
The model file names no subsystems; reactions are grouped by the subsystem or pathway that their identifiers have in BiGG, VMH, KEGG or MetaCyc, so a group may be only a fragment of its pathway.

1. Nicotinate-mononucleotide adenylyltransferase, EC 6.3.5.1
   ATP + Deamino-NAD+ + L-Glutamine + H2O => AMP + L-Glutamate + H+ + NAD+ + Diphosphate  (cytosol)
   Genes: WP_068530102.1

2. Nicotinamide ribonucleotide phosphohydrolase, EC 3.1.3.5
   H2O + NMN => Phosphate + N Ribosylnicotinamide C11H15N2O5  (cytosol)

3. Purine nucleoside phosphorylase, EC 2.4.2.1
   Phosphate + N Ribosylnicotinamide C11H15N2O5 <=> H+ + Nicotinamide + Alpha-D-Ribose 1-phosphate  (cytosol)
   Genes: WP_068532061.1

Subsystem: NAD Metabolism